Citric Acid Cycle in Zunongwangia profunda SM A87 SMA 87
Subsystem of EMBL GEMs Zunongwangia profunda SM A87 SMA 87, a genome-scale metabolic model of Zunongwangia profunda SM A87 SMA 87. It holds 13 reactions and 15 genes.
The model file names no subsystems; reactions are grouped by the subsystem or pathway that their identifiers have in BiGG, VMH, KEGG or MetaCyc, so a group may be only a fragment of its pathway.

1. Oxoglutarate dehydrogenase (dihydrolipoamide S-succinyltransferase), EC 2.3.1.61
   CoA + S Succinyldihydrolipoamide → Succinyl-CoA + Dihydrolipoamide  (cytosol)
   Genes: WP_041580176.1

2. Succinyl-CoA synthetase (ADP-forming), EC 6.2.1.5
   ATP + CoA + Succinate ⇌ ADP + Phosphate + Succinyl-CoA  (cytosol)
   Genes: WP_013071123.1 and WP_013071799.1

3. Fumarase, EC 4.2.1.2
   Fumarate + H2O ⇌ L-Malate  (cytosol)
   Genes: WP_013071753.1

4. Malate dehydrogenase, EC 1.1.1.37
   L-Malate + NAD+ ⇌ H+ + NADH + Oxaloacetate  (cytosol)
   Genes: WP_013071007.1 or WP_013073182.1

5. Citrate synthase, EC 2.3.3.3
   Acetyl-CoA + H2O + Oxaloacetate → Citrate + CoA + H+  (cytosol)
   Genes: WP_013073235.1

6. Aconitase, EC 4.2.1.3
   Citrate ⇌ Isocitrate  (cytosol)
   Genes: WP_013072110.1 or WP_041578668.1

7. Aconitase (half-reaction B, Isocitrate hydro-lyase), EC 4.2.1.3
   Cis-Aconitate + H2O ⇌ Isocitrate  (cytosol)
   Genes: WP_013072110.1

8. Isocitrate dehydrogenase (NADP), EC 1.1.1.42
   Isocitrate + NADP+ ⇌ 2-Oxoglutarate + CO2 + NADPH  (cytosol)
   Genes: WP_013073003.1

9. 2-Oxogluterate dehydrogenase, EC 2.3.1.61
   2-Oxoglutarate + CoA + NAD+ → CO2 + NADH + Succinyl-CoA  (cytosol)
   Genes: (WP_013070143.1 and WP_013073913.1 and WP_041580176.1) or (WP_013072268.1 and WP_013073913.1 and WP_041580176.1)

10. 2 oxoglutarate decarboxylase, EC 4.1.1.71
   2-Oxoglutarate + H+ → CO2 + Succinic semialdehyde  (cytosol)
   Genes: WP_013071192.1

11. Aconitase (half-reaction A, Citrate hydro-lyase), EC 4.2.1.3
   Citrate ⇌ Cis-Aconitate + H2O  (cytosol)
   Genes: WP_013072110.1

12. Malate dehydrogenase (ubiquinone 8 as acceptor)
   L-Malate + Ubiquinone-8 → Oxaloacetate + Ubiquinol-8  (cytosol)
   Genes: WP_013070669.1

13. Malate dehydrogenase (menaquinone 8 as acceptor)
   L-Malate + Menaquinone 8 → Menaquinol 8 + Oxaloacetate  (cytosol)
   Genes: WP_013070669.1

Genes: WP_013072110.1, WP_041578668.1, WP_041580176.1, WP_013070143.1, WP_013073913.1, WP_013072268.1, WP_013073235.1, WP_013071753.1, WP_013073003.1, WP_013071007.1, WP_013073182.1, WP_013070669.1, WP_013071192.1, WP_013071123.1, WP_013071799.1